Lipoprotein biosynthesis (diacylglyceryl transfer) in Desulforhopalus singaporensis

Class: Protein modification. Proteins placed by automatic annotation (unreviewed entries).

Member: phosphatidylglycerol--prolipoprotein diacylglyceryl transferase (EC 2.5.1.145). Genes: lgt (SAMN05660330_00260, A0A1H0JMZ6)
  L-cysteinyl-[prolipoprotein] + a 1,2-diacyl-sn-glycero-3-phospho-(1'-sn-glycerol) = an S-1,2-diacyl-sn-glyceryl-L-cysteinyl-[prolipoprotein] + sn-glycerol 1-phosphate + H(+) [RHEA:56712]
